# [Ruminococcus] torques ATCC 27756

Carbohydrate-active enzymes of this genome, by CAZy family (locus or protein name [GenBank protein]).
Taxonomy ID: 411460
Lineage: cellular organisms; Bacteria; Bacillati; Bacillota; Clostridia; Lachnospirales; Lachnospiraceae; Mediterraneibacter; Mediterraneibacter torques; [Ruminococcus] torques ATCC 27756
Glycoside Hydrolases (GH) in 49 proteins; GlycosylTransferases (GT) in 24 proteins; Carbohydrate Esterases (CE) in 3 proteins; Carbohydrate-Binding Modules (CBM) in 29 proteins

GH1 (5): RUMTOR_00102 [EDK25210.1]; RUMTOR_01856 [EDK23969.1]; RUMTOR_01626 (BglH) [EDK24169.1]; RUMTOR_01739 [EDK24064.1]; RUMTOR_02504 [EDK23356.1]
GH2 (1): RUMTOR_02465 [EDK23317.1]
GH2+CBM32 (1): RUMTOR_02191 (fragment) [EDK23683.1]
GH4 (2): RUMTOR_02460 [EDK23312.1]; RUMTOR_02756 (fragment) [EDK23079.1]
GH13 (2): RUMTOR_02566 [EDK23286.1]; RUMTOR_00566 [EDK25670.1]
GH18 (2): RUMTOR_00174 (fragment) [EDK25281.1]; RUMTOR_02665 [EDK23165.1]
GH25 (2): RUMTOR_01567 [EDK24313.1]; RUMTOR_01337 [EDK24598.1]
GH25+CBM50+CBM50 (1): RUMTOR_02294 [EDK23613.1]
GH29+CBM32 (1): RUMTOR_02528 [EDK23380.1]
GH31+CBM32 (1): RUMTOR_02789 [EDK23046.1]
GH33 (1): RUMTOR_01193 [EDK24464.1]
GH42 (1): RUMTOR_02570 [EDK23290.1]
GH51 (1): RUMTOR_01174 [EDK24445.1]
GH73 (2): RUMTOR_00490 [EDK25595.1]; RUMTOR_00705 [EDK24904.1]
GH77 (1): RUMTOR_01163 (MalQ) [EDK24434.1]
GH84+CBM32+CBM32+CBM32+CBM32+CBM32 (1): RUMTOR_01582 (NagH) [EDK24328.1]
GH84+CBM32+CBMnc+CBMnc+CBMnc+CBM32 (1): RUMTOR_01114 (NagH) [EDK24848.1]
GH84+CBMnc+CBMnc+CBMnc (1): RUMTOR_01432 (NagH) [EDK24377.1]
GH95 (2): RUMTOR_01294 [EDK24563.1]; RUMTOR_02288 [EDK23607.1]
GH101 (1): RUMTOR_01594 [EDK24137.1]
GH101+CBM32 (1): RUMTOR_00354 [EDK25459.1]
GH112 (1): RUMTOR_02141 (GnpA) [EDK23633.1]
GH123 (2): RUMTOR_01966 [EDK23887.1]; RUMTOR_01211 [EDK24482.1]
GH136 (1): RUMTOR_00181 [EDK25288.1]
GHnc (2): RUMTOR_00860 (fragment) [EDK25057.1]; RUMTOR_01194 [EDK24465.1]
GT2 (8): RUMTOR_01416 [EDK24361.1]; RUMTOR_01501 [EDK24247.1]; RUMTOR_00855 [EDK25052.1]; RUMTOR_01148 [EDK24882.1]; RUMTOR_01223 [EDK24494.1]; RUMTOR_01508 [EDK24254.1]; RUMTOR_01504 [EDK24250.1]; RUMTOR_00850 [EDK25047.1]
GT4 (3): RUMTOR_01500 [EDK24246.1]; RUMTOR_00068 [EDK25176.1]; RUMTOR_00846 [EDK25043.1]
GT5 (1): RUMTOR_00928 (GlgA) [EDK24662.1]
GT26 (1): RUMTOR_00847 [EDK25044.1]
GT28 (1): RUMTOR_01682 (MurG) [EDK24224.1]
GT35 (2): RUMTOR_01164 (GlgP) [EDK24435.1]; RUMTOR_02677 (GlgP) [EDK23177.1]
GT51 (2): RUMTOR_00799 [EDK24997.1]; RUMTOR_00682 [EDK25783.1]
GT119 (4): RUMTOR_01103 (fragment) [EDK24837.1]; RUMTOR_00823 (fragment) [EDK25021.1]; RUMTOR_00834 [EDK25032.1]; RUMTOR_01039 [EDK24773.1]
GTnc (2): RUMTOR_00053 [EDK25161.1]; RUMTOR_00845 [EDK25042.1]
CE4 (2): RUMTOR_00577 [EDK25681.1]; RUMTOR_02319 (fragment) [EDK23475.1]
CE9 (1): RUMTOR_00394 (NagA) [EDK25499.1]
CBM12+CBMnc (1): RUMTOR_02099 [EDK23797.1]
CBM13+CBM13+CBM13+CBM13+CBM13+CBM13 (1): RUMTOR_00862 (fragment) [EDK25059.1]
CBM32+CBM32+GH20+CBM32 (4): RUMTOR_01685 [EDK24227.1]; RUMTOR_02806 [EDK23034.1]; RUMTOR_01268 [EDK24537.1]; RUMTOR_02581 [EDK23300.1]
CBM32+GH36 (1): RUMTOR_01419 [EDK24364.1]
CBM32+GH36+CBM32 (1): RUMTOR_01430 [EDK24375.1]
CBM32+GH89+CBM32 (1): RUMTOR_00787 [EDK24985.1]
CBM34+GH13 (1): RUMTOR_01473 [EDK24416.1]
CBM40+CBM40+GH33+CBM32 (1): RUMTOR_02111 [EDK23809.1]
CBM40+GH33 (1): RUMTOR_00151 [EDK25258.1]
CBM48+GH13 (2): RUMTOR_00751 [EDK24949.1]; RUMTOR_01422 (GlgB) [EDK24367.1]
CBM50 (3): RUMTOR_02236 [EDK23556.1]; RUMTOR_02730 [EDK23091.1]; RUMTOR_01119 [EDK24853.1]
CBM51 (1): RUMTOR_02631 [EDK23185.1]